Galactose metabolism in Myroides indicus

Class: Carbohydrate metabolism. Proteins placed by automatic annotation (unreviewed entries).

Member: UDP-glucose 4-epimerase (EC 5.1.3.2). Genes: C8P70_10323 (A0A4R7FCN5), C8P70_10345 (A0A4V3E9B0)
  UDP-alpha-D-glucose = UDP-alpha-D-galactose [RHEA:22168]
